Pathway: RNA polymerase - Clostridium beijerinckii NCIMB 8052
KEGG pathway cbe03020
Organism: Clostridium beijerinckii NCIMB 8052 (Prokaryotes > Bacteria > Clostridia > Clostridium)
The steps and any description are KEGG's general ones. This genome's genes are matched to them by orthology.
Class: Genetic Information Processing > Transcription

## Genes
- Cbei_0144: DNA-directed RNA polymerase, beta subunit [K03043; EC 2.7.7.6]
- Cbei_0145: DNA-directed RNA polymerase, beta' subunit [K03046; EC 2.7.7.6]
- Cbei_0180: DNA-directed RNA polymerase, alpha subunit [K03040; EC 2.7.7.6]
- Cbei_1142: DNA-directed RNA polymerase, omega subunit [K03060; EC 2.7.7.6]
